L-histidine degradation into L-glutamate in Streptomyces curacoi

Class: Amino-acid degradation. Proteins placed by automatic annotation (unreviewed entries).

Sub-pathway: N-formimidoyl-L-glutamate from L-histidine
Step 1 of 3: histidine ammonia-lyase (EC 4.3.1.3). Genes: hutH (AQI70_17685, A0A124H112)
  L-histidine = trans-urocanate + NH4(+) [RHEA:21232]
Step 2 of 3: urocanate hydratase (EC 4.2.1.49). Genes: hutU (AQI70_25625, A0A117P2Y5)
  4-imidazolone-5-propanoate = trans-urocanate + H2O [RHEA:13101]
Step 3 of 3: imidazolonepropionase (EC 3.5.2.7). Genes: hutI (AQI70_25640, A0A117P2X8)
  4-imidazolone-5-propanoate + H2O = N-formimidoyl-L-glutamate [RHEA:23660]
